Organism: Mycobacterium innocens. Proteins placed by automatic annotation (unreviewed entries).

Sub-pathway: UMP from uracil
Step 1 of 1: uracil phosphoribosyltransferase (EC 2.4.2.9). Genes: upp (LAUMK13_01028, A0A498PVG5)
  UMP + diphosphate = 5-phospho-alpha-D-ribose 1-diphosphate + uracil [RHEA:13017]

Pathway: UMP biosynthesis via salvage pathway (pyrimidine metabolism) in Mycobacterium innocens.
